MapMan bin: Multi-process regulation > UPR (Unfolded Protein Response) signalling > S1P/S2P-bZIP17/28 pathway > transcription factor protease (S2P)
Species: Chara braunii
Database: MapMan bin assignment (PLAZA 5.0)
Identifier: 27.11.2.2
Parent bin: Multi-process regulation > UPR (Unfolded Protein Response) signalling > S1P/S2P-bZIP17/28 pathway

Genes assigned to this bin (2):
- CBR_g19993
- CBR_g19989
